# DNA replication - Burkholderia sp. YI23
KEGG pathway byi03030
Organism: Burkholderia sp. YI23 (Prokaryotes > Bacteria > Betaproteobacteria > Burkholderia)
The steps and any description are KEGG's general ones. This genome's genes are matched to them by orthology.
Class: Genetic Information Processing > Replication and repair

A complex network of interacting proteins and enzymes is required for DNA replication. Generally, DNA replication follows a multistep enzymatic pathway. At the DNA replication fork, a DNA helicase (DnaB or MCM complex) precedes the DNA synthetic machinery and unwinds the duplex parental DNA in cooperation with the SSB or RPA. On the leading strand, replication occurs continuously in a 5 to 3 direction, whereas on the lagging strand, DNA replication occurs discontinuously by synthesis and joining of short Okazaki fragments. In prokaryotes, the leading strand replication apparatus consists of a DNA polymerase (pol III core), a sliding clamp (beta), and a clamp loader (gamma delta complex). The DNA primase (DnaG) is needed to form RNA primers. Normally, during replication of the lagging-strand DNA template, an RNA primer is removed either by an RNase H or by the 5 to 3 exonuclease activity of DNA pol I, and the DNA ligase joins the Okazaki fragments. In eukaryotes, three DNA polymerases (alpha, delta, and epsilon) have been identified. DNA primase forms a permanent complex with DNA polymerase alpha. PCNA and RFC function as a clamp and a clamp loader. FEN 1 and RNase H1 remove the RNA from the Okazaki fragments and DNA ligase I joins the DNA.

## Genes
  BYI23_B000220: DNA polymerase III, epsilon subunit [K02342; EC 2.7.7.7]
  BYI23_A018730: DNA polymerase III, epsilon subunit [K02342; EC 2.7.7.7]
  BYI23_A006710: DNA polymerase III, epsilon subunit [K02342; EC 2.7.7.7]
  BYI23_A008250: DNA polymerase III, alpha subunit [K02337; EC 2.7.7.7]
  BYI23_A015660: DNA polymerase III, subunits gamma and tau [K02343; EC 2.7.7.7]
  BYI23_A012480: DNA polymerase III, delta prime subunit [K02341; EC 2.7.7.7]
  BYI23_A021990: DNA polymerase III, delta subunit [K02340; EC 2.7.7.7]
  holC (BYI23_A005850): DNA polymerase III chi subunit HolC [K02339; EC 2.7.7.7]
  BYI23_A000020: DNA polymerase III subunit beta [K02338; EC 2.7.7.7]
  BYI23_E003030: primary replicative DNA helicase [K02314; EC 5.6.2.3]
  BYI23_A011700: replicative DNA helicase [K02314; EC 5.6.2.3]
  BYI23_B011070: DNA primase [K02316; EC 2.7.7.101]
  BYI23_E002970: single-strand binding protein [K03111]
  BYI23_A002730: single-strand DNA-binding protein [K03111]
  BYI23_A018720: ribonuclease H [K03469; EC 3.1.26.4]
  BYI23_A010730: Ribonuclease H [K03470; EC 3.1.26.4]
  BYI23_B011220: DNA polymerase I [K02335; EC 2.7.7.7]
  BYI23_E003010: DNA ligase, NAD-dependent [K01972; EC 6.5.1.2]
  BYI23_A010540: DNA ligase, NAD-dependent [K01972; EC 6.5.1.2]
